Reactions with no subsystem in Phaeospirillum molischianum DSM 120
Subsystem of EMBL GEMs Phaeospirillum molischianum DSM 120, a genome-scale metabolic model of Phaeospirillum molischianum DSM 120. It holds 21 reactions and 14 genes.

1. Arsenate reductase (thioredoxin), EC 1.20.4.4
   Arsenate + Reduced thioredoxin → Arsenite + H2O + Oxidized thioredoxin  (cytosol)
   Genes: WP_002730406.1

2. 3 hydroxyacyl CoA dehydratase  3 hydroxydodecanoyl CoA
   (S)-3-Hydroxydodecanoyl-CoA ⇌ H2O + Trans Dodec 2 enoyl CoA  (cytosol)
   Genes: WP_002726490.1

3. NAD(P)H-flavin oxidoreductase, EC 1.5.1.39
   Reduced FMN + NADP+ → FMN + H+ + NADPH  (cytosol)
   Genes: WP_002726780.1

4. Glutaredoxin reductase, EC 1.8.4.2
   Glutaredoxin (oxidized) + 2 Reduced glutathione → Glutaredoxin (reduced) + Oxidized glutathione  (cytosol)
   Genes: WP_002727451.1 or WP_002730263.1

5. SCYSSL
   2 Reduced glutathione + S-Sulfo-L-cysteine ⇌ L-Cysteine + Oxidized glutathione + H+ + Sulfite  (cytosol)

6. O succinylhomoserine lyase  L cysteine
   L-Cysteine + O-Succinyl-L-homoserine → H+ + Succinate + L Cystathionine  (cytosol)

7. Cystathionine g lyase
   H2O + L Cystathionine → 2-Oxobutanoate + L-Cysteine + Ammonium  (cytosol)
   Genes: WP_002726661.1

8. Biomass reaction
   0.000215957 10-Formyltetrahydrofolate + 0.497466 L-Alanine + 0.000215957 S-Adenosyl-L-methionine + 0.286451 L-Arginine + 0.233442 L-Asparagine + 0.233442 L-Aspartate + 52.4155 ATP + 0.00504062 Calcium + 0.00504062 Chloride + 0.000557809 CoA + 9.68419e-05 Co2+ + 0.129292 CTP + 0.000686609 Cu2+ + 0.0886878 L-Cysteine + 0.0253397 DATP + 0.0261638 DCTP + 0.0261638 DGTP + 0.0253397 DTTP + 0.000215957 FAD + 0.00650293 Fe2+ + 0.00756142 Fe3+ + 0.254849 L-Glutamine + 0.254849 L-Glutamate + 0.59329 Glycine + 0.208303 GTP + 47.0666 H2O + 0.0917461 L-Histidine + 0.281354 L-Isoleucine + 0.189029 Potassium + 0.436303 L-Leucine + 0.332324 L-Lysine + 0.148832 L-Methionine + 0.00840103 Magnesium + 0.000215957 5,10-Methylenetetrahydrofolate + 0.000669178 Mn2+ + 9.68419e-05 Menaquinol 8 + 0.00177318 NAD+ + 0.000432883 NADP+ + 0.179414 L-Phenylalanine + 0.214074 L-Proline + 0.000215957 Pyridoxal 5'-phosphate + 0.000215957 Riboflavin + 0.208977 L-Serine + 0.004201 Sulfate + 0.000215957 5,6,7,8-Tetrahydrofolate + 0.000215957 Thiamine diphosphate + 0.245675 L-Threonine + 0.0550478 L-Tryptophan + 0.133541 L-Tyrosine + 0.0968419 Undecaprenyl-diphospho-N-acetylmuramoyl-(N-acetylglucosamine)-L-ala-D-glu-meso-2,6-diaminopimeloyl-D-ala-D-ala + 0.139553 UTP + 0.409798 L-Valine + 0.000330231 Zinc → 52.2462 ADP + 52.2462 H+ + 52.242 Phosphate + 0.749462 Diphosphate  (cytosol)

9. 3 hydroxyacyl CoA dehydrogenase  acetoacetyl CoA
   Acetoacetyl-CoA + H+ + NADH ⇌ NAD+ + S 3 Hydroxybutyryl CoA  (cytosol)
   Genes: WP_002728583.1 or WP_002730366.1

10. 3 hydroxyacyl CoA dehydratase  3 hydroxybutanoyl CoA
   S 3 Hydroxybutyryl CoA ⇌ Crotonoyl-CoA + H2O  (cytosol)
   Genes: WP_002726490.1

11. Acetohydroxy acid isomeroreductase, EC 1.1.1.86
   (S)-2-Acetolactate + H+ + NADPH → (R)-2,3-Dihydroxy-3-methylbutanoate + NADP+  (cytosol)
   Genes: WP_002730905.1

12. 3-ketoacyl-CoA thiolase, EC 2.3.1.9
   3-Oxohexanoyl-CoA + CoA → Acetyl-CoA + Butanoyl-CoA  (cytosol)
   Genes: WP_002727111.1 or WP_002728581.1

13. Hydroxymethylglutaryl CoA synthase (ir), EC 2.3.3.10
   Acetoacetyl-CoA + Acetyl-CoA + H2O → CoA + H+ + Hydroxymethylglutaryl CoA  (cytosol)

14. 3-ketoacyl-CoA thiolase, EC 2.3.1.9
   3-Oxooctanoyl-CoA + CoA → Acetyl-CoA + Hexanoyl-CoA (n-C6:0CoA)  (cytosol)
   Genes: WP_002728581.1

15. 3-ketoacyl-CoA thiolase, EC 2.3.1.9
   3-Oxodecanoyl-CoA + CoA → Acetyl-CoA + Octanoyl-CoA (n-C8:0CoA)  (cytosol)
   Genes: WP_002728581.1

16. 3-ketoacyl-CoA thiolase, EC 2.3.1.9
   3-Oxododecanoyl-CoA + CoA → Acetyl-CoA + Decanoyl-CoA (n-C10:0CoA)  (cytosol)
   Genes: WP_002728581.1

17. 3-ketoacyl-CoA thiolase, EC 2.3.1.9
   3-Oxotetradecanoyl-CoA + CoA → Acetyl-CoA + Dodecanoyl-CoA (n-C12:0CoA)  (cytosol)
   Genes: WP_002728581.1

18. 3-ketoacyl-CoA thiolase, EC 2.3.1.9
   3-Oxohexadecanoyl-CoA + CoA → Acetyl-CoA + Tetradecanoyl-CoA (n-C14:0CoA)  (cytosol)
   Genes: WP_002728581.1

19. Phosphoglycerate kinase
   3-Phospho-D-glyceroyl phosphate + ADP ⇌ 3-Phospho-D-glycerate + ATP  (cytosol)
   Genes: WP_002729000.1

20. Phosphoglycerate mutase, EC 5.4.2.12
   3-Phospho-D-glycerate ⇌ D-Glycerate 2-phosphate  (cytosol)
   Genes: WP_002728678.1

21. Succinyldiaminopimelate transaminase, EC 2.6.1.17
   L-Glutamate + N-Succinyl-2-L-amino-6-oxoheptanedioate → 2-Oxoglutarate + N-Succinyl-LL-2,6-diaminoheptanedioate  (cytosol)
   Genes: WP_002726706.1

Genes: WP_002730406.1, WP_002726661.1, WP_002726490.1, WP_002726780.1, WP_002727451.1, WP_002730263.1, WP_002728583.1, WP_002730366.1, WP_002730905.1, WP_002727111.1, WP_002728581.1, WP_002729000.1, WP_002728678.1, WP_002726706.1